Lipid metabolism > lipid degradation > sphingolipid degradation > glucosylceramidase (GCD)
Lupinus albus, MapMan bin assignment (PLAZA 5.0)

Identifier: 5.7.5.1
Parent bin: Lipid metabolism > lipid degradation > sphingolipid degradation

Genes assigned to this bin (3):
- Lalb_Chr13g0304461
- Lalb_Chr06g0169731
- Lalb_Chr21g0312621
